L-methionine biosynthesis via de novo pathway in Photobacterium damselae subsp. damselae CIP 102761

Class: Amino-acid biosynthesis. Proteins placed by automatic annotation (unreviewed entries).

Sub-pathway: L-homoserine from L-aspartate
Step 1 of 3: aspartate kinase (EC 2.7.2.4). Genes: VDA_001300 (D0YW37), VDA_003481 (D0Z1R7), VDA_000423 (D0Z4G7)
  L-aspartate + ATP = 4-phospho-L-aspartate + ADP [RHEA:23776]
Step 1 of 3: aspartate kinase (EC 2.7.2.4); homoserine dehydrogenase (EC 1.1.1.3). Genes: VDA_002882 (D0Z019)
  L-aspartate + ATP = 4-phospho-L-aspartate + ADP [RHEA:23776]
  L-homoserine + NAD(+) = L-aspartate 4-semialdehyde + NADH + H(+) [RHEA:15757]
  L-homoserine + NADP(+) = L-aspartate 4-semialdehyde + NADPH + H(+) [RHEA:15761]
Step 2 of 3: aspartate-semialdehyde dehydrogenase (EC 1.2.1.11). Genes: asd (VDA_001605, D0YVL3), asd (VDA_001533, D0YWW0), asd (VDA_000422, D0Z4G6)
  L-aspartate 4-semialdehyde + phosphate + NADP(+) = 4-phospho-L-aspartate + NADPH + H(+) [RHEA:24284]

Sub-pathway: L-methionine from L-homocysteine (MetE route)
Step 1 of 1: 5-methyltetrahydropteroyltriglutamate--homocysteine S-methyltransferase (EC 2.1.1.14). Genes: metE (VDA_001779, D0Z243)
  5-methyltetrahydropteroyltri-L-glutamate + L-homocysteine = tetrahydropteroyltri-L-glutamate + L-methionine [RHEA:21196]

Sub-pathway: L-methionine from L-homocysteine (MetH route)
Step 1 of 1: methionine synthase (EC 2.1.1.13). Genes: VDA_003480 (D0Z1R6)
  (6S)-5-methyl-5,6,7,8-tetrahydrofolate + L-homocysteine = (6S)-5,6,7,8-tetrahydrofolate + L-methionine [RHEA:11172]

Sub-pathway: O-succinyl-L-homoserine from L-homoserine
Step 1 of 1: homoserine O-succinyltransferase (EC 2.3.1.46). Genes: metAS (VDA_003478, D0Z1R4)
  L-homoserine + succinyl-CoA = O-succinyl-L-homoserine + CoA [RHEA:22008]
